Organism: Croceibacterium atlanticum. Proteins placed by automatic annotation (unreviewed entries).

Sub-pathway: L-glutamate and succinate from L-arginine
Step 2 of 5: N-succinylarginine dihydrolase (EC 3.5.3.23). Genes: astB (WYH_01131, A0A0F7KNU1)
  N(2)-succinyl-L-arginine + 2 H2O + 2 H(+) = N(2)-succinyl-L-ornithine + 2 NH4(+) + CO2 [RHEA:19533]

Pathway: L-arginine degradation via AST pathway (amino-acid degradation) in Croceibacterium atlanticum.
